Hydrogen sulfide biosynthesis in Hydrogenobacter thermophilus TK-6

Class: Sulfur metabolism. Proteins placed by automatic annotation (unreviewed entries).

Sub-pathway: sulfite from sulfate
Step 1 of 3: sulfate adenylyltransferase (EC 2.7.7.4). Genes: sat (HTH_0447, D3DGF9)
  sulfate + ATP + H(+) = adenosine 5'-phosphosulfate + diphosphate [RHEA:18133]
